Organism: Ectopseudomonas oleovorans. Proteins placed by automatic annotation (unreviewed entries).

Sub-pathway: glycine from L-serine
Step 1 of 1: glycine hydroxymethyltransferase (EC 2.1.2.1). Genes: glyA (DBO86_16990, A0A2T5PJQ7), glyA (DBO86_08040, A0A2T5PP61), glyA (DBO86_01615, A0A2T5PSQ5)
  (6R)-5,10-methylene-5,6,7,8-tetrahydrofolate + glycine + H2O = (6S)-5,6,7,8-tetrahydrofolate + L-serine [RHEA:15481]

Pathway: glycine biosynthesis (amino-acid biosynthesis) in Ectopseudomonas oleovorans.
